fatty acid α-oxidation I

Organism: Zea mays CML69
Source: MaizeGDB_E2P2_CML69 E2P2 pathway table (computationally predicted pathway/genome database)

Identifier: PWY-2501
Synonyms: fatty acid α-oxidation
Pathway class: Fatty Acid Degradation
Evidence in the reference record: experimental
References: PMID 12432929, 10938370, 10455113, 14522973, 12060227

Summary (from the reference record of this pathway):
Although β-oxidation is the major route for fatty acid degradation, fatty acids can also be subject to α- and ω-oxidation. In α-oxidation, a fatty acid is oxidized at the α-position (C-2) to give rise to a 2-hydroperoxy fatty acid. 2-hydroperoxy fatty acids are chemically unstable and are quickly converted to chain-shortened (by one carbon) fatty aldehydes through decarboxylation, or to 2-hydroxy fatty acids. The chain-shortened fatty aldehydes are further oxidized to free fatty acids which can enter the next round of α-oxidation. The conversion of the intermediate 2(R)-hydroperoxy fatty acids to 2(R)-hydroxy fatty acids may be spontaneous or catalyzed by a peroxidase[PMID 12432929]. The 70 kDa subunit of pea α-dioxygenase was shown possess such a peroxidase activity[PMID 10938370]. Similarly, the conversion of the chain-shortened aldehydes to corresponding fatty acids may be spontaneous or catalyzed by a NAD+ oxidoreductase. The 50 kDa subunit of pea α-dioxygenase was shown to have an aldehyde dehydrogenase activity with NAD+. Both polysaturated and unsaturated fatty acids are effective substrates in the pathway. Among the tested ones are laurate, palmitate, stearate, oleate, linoleate, linolenate, and arachidonate. In animal and human, α-oxidation is important to degrade β-methyl branched fatty acids which cannot be degraded through β-oxidation. The physiological role of fatty acid α-oxidation in plants is not clear. It is expected to be involved in chlorophyll/phytol degradation. It has also been suggested that the pathway may be related to seed germination (in the case of pea where α-dioxygenase is induced only during seed germination[PMID 10938370]) and plant response to wounding and plant-pathogen interactions (in the case of tobacco and Arabidopsis where α-dioxygenase is induced upon pathogen attack[PMID 14522973][PMID 12060227]).

Reaction steps:
1. a 2,3,4-saturated fatty acid + dioxygen => a (2R)-2-hydroperoxyfatty acid (EC 1.13.11; RXN-4121)
   no enzyme is linked to this step in the database
   follows step 3
2. a (2R)-2-hydroperoxyfatty acid + H+ => a fatty aldehyde + CO2 + H2O (RXN-4122; spontaneous)
3. a fatty aldehyde + NAD+ + H2O => a fatty acid + NADH + 2 H+ (EC 1.2.1.3; RXN-4142)
   enzyme: aldehyde dehydrogenase (NAD(+)), encoded by Zm00020ab048620, Zm00020ab192260, Zm00020ab335630, Zm00020ab346830, Zm00020ab386220
4. a (2R)-2-hydroperoxyfatty acid => a 2(R)-hydroxy fatty acid (RXN-4141)
   no enzyme is linked to this step in the database
   follows step 1

Genes (5): Zm00020ab048620, Zm00020ab192260, Zm00020ab335630, Zm00020ab346830, Zm00020ab386220
